# Cellular respiration > oxidative phosphorylation > NADH dehydrogenase complex > non-core modules > alpha subcomplex > component NDUFA13

Organism: Zostera marina
Source: MapMan bin assignment (PLAZA 5.0)

Genes assigned to this bin (1):
- Zosma02g25380

Identifier: 2.4.1.4.1.10
Parent bin: Cellular respiration > oxidative phosphorylation > NADH dehydrogenase complex > non-core modules > alpha subcomplex
